# transport > unspecified anions > arsenite-transporting ATPase

Organism: Chlamydomonas reinhardtii
Source: MapMan bin assignment (MapMan 3, JGI v5.5)

Genes assigned to this bin (3):
- CHLRE_05g245158v5 (uncharacterized protein)
- CHLRE_24g755097v5 (uncharacterized protein)
- CHLRE_03g204800v5 (uncharacterized protein)

Identifier: 34.18.1
Parent bin: transport > unspecified anions
